Organism: Mus musculus

Inferred computationally, by protein orthology, from the curated human pathway; names of forms and residue numbers follow that pathway's proteins.

Steps, following the curated links (steps without a link are placed after those that make their inputs):

Step 1. snRNA Cap hypermethylation
Inputs: Spliceosomal m7G capped snRNAs with SMN:SM protein complex bound
Outputs: Spliceosomal m3G capped snRNAs with SMN:SM protein complex bound
Compartment: cytosol
Catalyst: TGS1, RNA methyltransferase activity (EC 2.1.1)
Where:
  Spliceosomal m7G capped snRNAs with SMN:SM protein complex bound = complex of m7G capped Spliceosomal snRNA, SMN:SM protein complex
  m7G capped Spliceosomal snRNA = complex of m7G cap, Ghost homologue of Spliceosome snRNAs
  m7G cap = 7-methylguanine
  SMN:SM protein complex = complex of snRNP Sm core complex, SMN complex
  snRNP Sm core complex = complex of SNRPG, 2xMe-SNRPD1, 2xMe-SNRPB, SNRPF, 2xMe-SNRPD3, SNRPE, SNRPD2
  2xMe-SNRPD1: with 2 x monomethylated residue
  2xMe-SNRPB: with symmetric dimethyl-L-arginine at 108, symmetric dimethyl-L-arginine at 112
  2xMe-SNRPD3: with 2 x monomethylated residue
  SMN complex = complex of 2 SMN1, 2 GEMIN6, 2 GEMIN5, 2 GEMIN7, 2 DDX20, 2 GEMIN4, 2 GEMIN2, GEMIN8
  Spliceosomal m3G capped snRNAs with SMN:SM protein complex bound = complex of SMN:SM protein complex, m3G capped Spliceosomal snRNA
  m3G capped Spliceosomal snRNA = complex of m3G cap, Ghost homologue of Spliceosome snRNAs
  m3G cap = 3-methylguanine
References, PMID: 2944599, 11983179, 12776181, 8196654
Next: step 2

Step 2. snRNP:Snurportin complex formation
Inputs: Spliceosomal m3G capped snRNAs with SMN:SM protein complex bound + SNUPN
Outputs: Spliceosomal m3G capped snRNA:SMN:SM:Snurportin complex
Compartment: cytosol
Where:
  Spliceosomal m3G capped snRNA:SMN:SM:Snurportin complex = complex of SMN:SM protein complex, m3G capped Spliceosomal snRNA, SNUPN
References, PMID: 9670026, 12776181, 12095920
Next: step 3

Step 3. snRNP nuclear import and release
Inputs: Spliceosomal m3G capped snRNA:SMN:SM:Snurportin complex [cytosol]
Outputs: Spliceosomal m3G capped snRNA loaded with the SM complex [nucleoplasm] + SMN complex [nucleoplasm] + SNUPN [cytosol]
Activated by: Nuclear Pore Complex (NPC) [nuclear envelope]
Where:
  Spliceosomal m3G capped snRNA loaded with the SM complex = complex of snRNP Sm core complex, m3G capped Spliceosomal snRNA
  Nuclear Pore Complex (NPC) = complex of 8 AAAS(1-546), 32 Nup62 Complex, 16 NUP210, 48 RAE1, 16 Nup42, 16 POM121, 8 NUP214, 32 NUP50, 32 NUP88, 16 NUP188, 32 NDC1, 8 NUP153, 8 RANBP2, 16 TPR, 8 NUP98-4, 16 SEH1L-2, 32 Nup93 complex, 32 Nup107-160 complex
  Nup62 Complex = complex of NUP62, NUP58-1, NUP54
  Nup93 complex = complex of NUP155, NUP93, NUP35, NUP205
  Nup107-160 complex = complex of NUP37, NUP43, NUP107, NUP85, NUP133, SEC13, NUP98-5, SEH1L-1, NUP160
References, PMID: 10531003

Step 4. Loading and methylation of Sm proteins onto SMN Complexes
Inputs: SNRPD1 + SNRPG + SMN complex + SNRPF + SAM + SNRPB + 2xMe-SNRPD3 + SNRPE + SNRPD2
Outputs: SMN:SM protein complex
Compartment: cytosol
Catalyst: Methylosome, protein-arginine N-methyltransferase activity (EC 2.1.1)
Where:
  SAM = S-adenosyl-L-methionine zwitterion
  Methylosome = complex of CLNS1A, PRMT5, WDR77
References, PMID: 9323130, 10601333, 10747894, 11748230, 10851237, 11715014, 10725331, 12065586, 11720283, 11714716, 9323129

Genes (49): Aaas, Clns1a, Ddx20, Gemin2, Gemin4, Gemin5, Gemin6, Gemin7, Gemin8, Ndc1, Nup107, Nup133, Nup153, Nup155, Nup160, Nup188, Nup205, Nup210, Nup214, Nup35, Nup37, Nup42, Nup43, Nup50, Nup54, Nup58, Nup62, Nup85, Nup88, Nup93, Nup98, Pom121, Prmt5, Rae1, Ranbp2, Sec13, Seh1l, Smn1, Snrpb, Snrpd1, Snrpd2, Snrpd3, Snrpe, Snrpf, Snrpg, Snupn, Tgs1, Tpr, Wdr77

Name of the pathway: snRNP Assembly
Reactome R-MMU-191859; GO: spliceosomal snRNP assembly (GO:0000387)

Part of: Non-coding RNA Metabolism

References, PMID: 15130578